Purine nucleoside salvage in Gracilibacillus salitolerans

Class: Purine metabolism. Proteins placed by automatic annotation (unreviewed entries).

Member: purine-nucleoside phosphorylase (EC 2.4.2.1). Genes: GI584_09990 (A0A5Q2TJL8)
  a purine 2'-deoxy-D-ribonucleoside + phosphate = a purine nucleobase + 2-deoxy-alpha-D-ribose 1-phosphate [RHEA:36431]
